Lelliottia_amnigena_S30_bc30_testmultiplegenomes (TheMEMOLab/SalmonMicrobialGenomeAtlas_SMGA): Pyruvate metabolism
Organism: Lelliottia amnigena
13 reactions and 22 genes.
The model file names no subsystems; reactions are grouped by the subsystem or pathway that their identifiers have in BiGG, VMH, KEGG or MetaCyc, so a group may be only a fragment of its pathway.

1. Acetyl phosphate phosphohydrolase, EC 3.6.1.7
   H2O + Acetyl phosphate → H+ + Phosphate + Acetate  (cytosol)
   Genes: Lelliottia_amnigena_S30_bc30__testmultiplegenomes.RAST.CDS.614 or Lelliottia_amnigena_S30_bc30__testmultiplegenomes.RAST.CDS.3203

2. S lactaldehyde NAD plus oxidoreductase, EC 1.2.1.-, 1.2.1.21, 1.2.1.22
   H2O + Nicotinamide adenine dinucleotide + L-Lactaldehyde ⇌ 2 H+ + Nicotinamide adenine dinucleotide - reduced + L-Lactate  (cytosol)
   Genes: Lelliottia_amnigena_S30_bc30__testmultiplegenomes.RAST.CDS.2224 or Lelliottia_amnigena_S30_bc30__testmultiplegenomes.RAST.CDS.4721 or Lelliottia_amnigena_S30_bc30__testmultiplegenomes.RAST.CDS.1965

3. S Lactate ferricytochrome c 2 oxidoreductase, EC 1.1.2.3
   L-Lactate + 2 Ferricytochrome c-553 ⇌ 2 H+ + Pyruvate + 2 Ferrocytochrome c-553  (cytosol)
   Genes: Lelliottia_amnigena_S30_bc30__testmultiplegenomes.RAST.CDS.1980

4. ATP pyruvate water phosphotransferase, EC 2.7.9.2
   ATP + H2O + Pyruvate → 3 H+ + Phosphate + AMP + Phosphoenolpyruvate  (cytosol)
   Genes: Lelliottia_amnigena_S30_bc30__testmultiplegenomes.RAST.CDS.305

5. phosphate oxaloacetate carboxy lyase adding phosphatephosphoenolpyruvate forming, EC 4.1.1.31
   H+ + Phosphate + Oxaloacetate ⇌ H2O + CO2 + Phosphoenolpyruvate  (cytosol)
   Genes: Lelliottia_amnigena_S30_bc30__testmultiplegenomes.RAST.CDS.2276

6. Acetyl CoA formate C acetyltransferase, EC 2.3.1.54
   Pyruvate + Coenzyme A → Acetyl-CoA + Formate  (cytosol)
   Genes: Lelliottia_amnigena_S30_bc30__testmultiplegenomes.RAST.CDS.682 or Lelliottia_amnigena_S30_bc30__testmultiplegenomes.RAST.CDS.683 or Lelliottia_amnigena_S30_bc30__testmultiplegenomes.RAST.CDS.774 or Lelliottia_amnigena_S30_bc30__testmultiplegenomes.RAST.CDS.2802

7. acetyl CoA glyoxylate C acetyltransferase thioester hydrolysing carboxymethyl forming, EC 2.3.3.9, 4.1.3.2
   H2O + Acetyl-CoA + Glyoxylate → H+ + Coenzyme A + L-Malate  (cytosol)
   Genes: Lelliottia_amnigena_S30_bc30__testmultiplegenomes.RAST.CDS.1879

8. S malate NAD plus oxidoreductase decarboxylating, EC 1.1.1.38, 1.1.1.39
   Nicotinamide adenine dinucleotide + L-Malate → CO2 + Pyruvate + Nicotinamide adenine dinucleotide - reduced  (cytosol)
   Genes: Lelliottia_amnigena_S30_bc30__testmultiplegenomes.RAST.CDS.4525 or Lelliottia_amnigena_S30_bc30__testmultiplegenomes.RAST.CDS.4526

9. Lactate NAD plus oxidoreductase, EC 1.1.1.28
   Nicotinamide adenine dinucleotide + D-Lactate ⇌ H+ + Pyruvate + Nicotinamide adenine dinucleotide - reduced  (cytosol)
   Genes: Lelliottia_amnigena_S30_bc30__testmultiplegenomes.RAST.CDS.4741 or Lelliottia_amnigena_S30_bc30__testmultiplegenomes.RAST.CDS.3721 or Lelliottia_amnigena_S30_bc30__testmultiplegenomes.RAST.CDS.4740

10. S Malate NADP plus oxidoreductaseoxaloacetate decarboxylating, EC 1.1.1.40
   Nicotinamide adenine dinucleotide phosphate + L-Malate → CO2 + Pyruvate + Nicotinamide adenine dinucleotide phosphate - reduced  (cytosol)
   Genes: Lelliottia_amnigena_S30_bc30__testmultiplegenomes.RAST.CDS.3505

11. S Malate acceptor oxidoreductase, EC 1.1.5.4
   H+ + Flavin adenine dinucleotide oxidized + L-Malate ⇌ Oxaloacetate + Flavin adenine dinucleotide reduced  (cytosol)
   Genes: Lelliottia_amnigena_S30_bc30__testmultiplegenomes.RAST.CDS.3662

12. S Lactoylglutathione hydrolase, EC 3.1.2.6
   H2O + lgt_S → H+ + Reduced glutathione + D-Lactate  (cytosol)
   Genes: Lelliottia_amnigena_S30_bc30__testmultiplegenomes.RAST.CDS.1308

13. S Lactoylglutathione methylglyoxal lyase isomerizing, EC 4.4.1.5
   lgt_S ⇌ Reduced glutathione + Methylglyoxal  (cytosol)
   Genes: Lelliottia_amnigena_S30_bc30__testmultiplegenomes.RAST.CDS.248

Genes: Lelliottia_amnigena_S30_bc30__testmultiplegenomes.RAST.CDS.1980, Lelliottia_amnigena_S30_bc30__testmultiplegenomes.RAST.CDS.305, Lelliottia_amnigena_S30_bc30__testmultiplegenomes.RAST.CDS.682, Lelliottia_amnigena_S30_bc30__testmultiplegenomes.RAST.CDS.683, Lelliottia_amnigena_S30_bc30__testmultiplegenomes.RAST.CDS.774, Lelliottia_amnigena_S30_bc30__testmultiplegenomes.RAST.CDS.2802, Lelliottia_amnigena_S30_bc30__testmultiplegenomes.RAST.CDS.4525, Lelliottia_amnigena_S30_bc30__testmultiplegenomes.RAST.CDS.4526, Lelliottia_amnigena_S30_bc30__testmultiplegenomes.RAST.CDS.3505, Lelliottia_amnigena_S30_bc30__testmultiplegenomes.RAST.CDS.614, Lelliottia_amnigena_S30_bc30__testmultiplegenomes.RAST.CDS.3203, Lelliottia_amnigena_S30_bc30__testmultiplegenomes.RAST.CDS.2276, Lelliottia_amnigena_S30_bc30__testmultiplegenomes.RAST.CDS.1879, Lelliottia_amnigena_S30_bc30__testmultiplegenomes.RAST.CDS.4741, Lelliottia_amnigena_S30_bc30__testmultiplegenomes.RAST.CDS.3721, Lelliottia_amnigena_S30_bc30__testmultiplegenomes.RAST.CDS.4740, Lelliottia_amnigena_S30_bc30__testmultiplegenomes.RAST.CDS.3662, Lelliottia_amnigena_S30_bc30__testmultiplegenomes.RAST.CDS.2224, Lelliottia_amnigena_S30_bc30__testmultiplegenomes.RAST.CDS.4721, Lelliottia_amnigena_S30_bc30__testmultiplegenomes.RAST.CDS.1965, Lelliottia_amnigena_S30_bc30__testmultiplegenomes.RAST.CDS.1308, Lelliottia_amnigena_S30_bc30__testmultiplegenomes.RAST.CDS.248